Cell Envelope Biosynthesis in Lactobacillus tucceti DSM 20183
Subsystem of EMBL GEMs Lactobacillus tucceti DSM 20183, a genome-scale metabolic model of Lactobacillus tucceti DSM 20183. It holds 26 reactions and 20 genes.
The model file names no subsystems; reactions are grouped by the subsystem or pathway that their identifiers have in BiGG, VMH, KEGG or MetaCyc, so a group may be only a fragment of its pathway.

reaction | equation | compartment | EC | gene rule | PMID
D-alanine-D-alanine ligase (reversible) | 2 D-Alanine + ATP <-> ADP + D-Alanyl-D-alanine + H+ + Phosphate | cytosol | 6.3.2.4 | WP_057766234.1 | -
UDP-N-acetylmuramoyl-L-alanyl-D-glutamyl-meso-2,6-diaminopimeloyl-D-alanyl-D-alanine synthetase | D-Alanyl-D-alanine + ATP + UDP-N-acetylmuramoyl-L-alanyl-D-gamma-glutamyl-meso-2,6-diaminopimelate -> ADP + H+ + Phosphate + UDP-N-acetylmuramoyl-L-alanyl-D-glutamyl-meso-2,6-diaminopimeloyl-D-alanyl-D-alanine | cytosol | 6.3.2.10 | WP_057764766.1 | -
Phospho-N-acetylmuramoyl-pentapeptide-transferase (meso-2,6-diaminopimelate) | Undecaprenyl phosphate + UDP-N-acetylmuramoyl-L-alanyl-D-glutamyl-meso-2,6-diaminopimeloyl-D-alanyl-D-alanine -> Undecaprenyl-diphospho-N-acetylmuramoyl-L-alanyl-D-glutamyl-meso-2,6-diaminopimeloyl-D-alanyl-D-alanine + UMP | cytosol | 2.7.8.13 | WP_057765621.1 | -
UDP-N-acetylglucosamine-N-acetylmuramyl-(pentapeptide)pyrophosphoryl-undecaprenol N-acetylglucosamine transferase | UDP-N-acetyl-D-glucosamine + Undecaprenyl-diphospho-N-acetylmuramoyl-L-alanyl-D-glutamyl-meso-2,6-diaminopimeloyl-D-alanyl-D-alanine -> H+ + Undecaprenyl-diphospho-N-acetylmuramoyl-(N-acetylglucosamine)-L-ala-D-glu-meso-2,6-diaminopimeloyl-D-ala-D-ala + UDP | cytosol | 2.4.1.227 | WP_057765741.1 | -
Fatty-acid-CoA thioesterase (octanoate) | H2O + Octanoyl-CoA (n-C8:0CoA) -> CoA + H+ + Octanoate (n-C8:0) | cytosol | - | - | -
Fatty-acid-CoA ligase (tetradecenoate transport via vectoral Co-A coupling) | ATP [cytosol] + CoA [cytosol] + H+ [periplasm] + Tetradecenoate (n-C14:1) [periplasm] -> AMP [cytosol] + H+ [cytosol] + Diphosphate [cytosol] + Tetradecenoyl-CoA (n-C14:1CoA) [cytosol] | several | - | - | -
Fatty-acid-CoA thioesterase (tetradecenoate) | H2O + Tetradecenoyl-CoA (n-C14:1CoA) -> CoA + H+ + Tetradecenoate (n-C14:1) | cytosol | - | - | -
Glucosamine-1-phosphate N-acetyltransferase | Acetyl-CoA + D-Glucosamine 1-phosphate -> N-Acetyl-D-glucosamine 1-phosphate + CoA + H+ | cytosol | 2.3.1.157 | WP_057764796.1 | -
UDP-N-acetylglucosamine diphosphorylase | N-Acetyl-D-glucosamine 1-phosphate + H+ + UTP -> Diphosphate + UDP-N-acetyl-D-glucosamine | cytosol | 2.7.7.23 | WP_057764796.1 | -
UDP-N-acetylglucosamine 1-carboxyvinyltransferase | Phosphoenolpyruvate + UDP-N-acetyl-D-glucosamine -> Phosphate + UDP-N-acetyl-3-O-(1-carboxyvinyl)-D-glucosamine | cytosol | 2.5.1.7 | WP_057764774.1 or WP_057765677.1 | -
UDP-N-acetylenolpyruvoylglucosamine reductase | H+ + NADPH + UDP-N-acetyl-3-O-(1-carboxyvinyl)-D-glucosamine -> NADP+ + UDP-N-acetylmuramate | cytosol | 1.3.1.98 | WP_057767042.1 | -
UDP-N-acetylmuramoyl-L-alanine synthetase | L-Alanine + ATP + UDP-N-acetylmuramate -> ADP + H+ + Phosphate + UDP-N-acetylmuramoyl-L-alanine | cytosol | 6.3.2.8 | WP_057763499.1 | -
UDP-N-acetylmuramoyl-L-alanyl-D-glutamate synthetase | ATP + D-Glutamate + UDP-N-acetylmuramoyl-L-alanine -> ADP + H+ + Phosphate + UDP-N-acetylmuramoyl-L-alanyl-D-glutamate | cytosol | 6.3.2.9 | WP_057765619.1 | -
UDP-N-acetylmuramoyl-L-alanyl-D-glutamyl-meso-2,6-diaminopimelate synthetase | Meso-2,6-Diaminoheptanedioate + ATP + UDP-N-acetylmuramoyl-L-alanyl-D-glutamate -> ADP + H+ + Phosphate + UDP-N-acetylmuramoyl-L-alanyl-D-gamma-glutamyl-meso-2,6-diaminopimelate | cytosol | 6.3.2.13 | WP_057765704.1 or WP_057766599.1 | -
UTP-glucose-1-phosphate uridylyltransferase (irreversible) | D-Glucose 1-phosphate + H+ + UTP -> Diphosphate + UDPglucose | cytosol | 2.7.7.9 | WP_057764535.1 | -
Glutamine-fructose-6-phosphate transaminase | D-Fructose 6-phosphate + L-Glutamine -> D-Glucosamine 6-phosphate + L-Glutamate | cytosol | 2.6.1.16 | WP_057766973.1 | -
Phosphoglucosamine mutase | D-Glucosamine 1-phosphate <-> D-Glucosamine 6-phosphate | cytosol | 5.4.2.10 | WP_057766975.1 | -
Glutamate racemase | D-Glutamate <-> L-Glutamate | cytosol | 5.1.1.3 | WP_057766543.1 | -
Myo-inositol 1-phosphatase | H2O + 1D-myo-Inositol 1-phosphate -> Myo-Inositol + Phosphate | cytosol | 3.1.3.25 | WP_057763961.1 | -
Murein polymerizing transglycosylase | 2 Undecaprenyl-diphospho-N-acetylmuramoyl-(N-acetylglucosamine)-L-ala-D-glu-meso-2,6-diaminopimeloyl-D-ala-D-ala -> 2 H+ + Two linked disacharide pentapeptide murein units (uncrosslinked, middle of chain) + 2 Undecaprenyl diphosphate | extracellular space | - | WP_057767415.1 | -
Murein crosslinking transpeptidase 1A:(A2pm->D-ala) (periplasm) | Two linked disacharide pentapeptide murein units (uncrosslinked, middle of chain) -> D-Alanine + Two disacharide linked murein units, pentapeptide crosslinked tetrapeptide (A2pm->D-ala) (middle of chain) | extracellular space | - | WP_057767415.1 | -
Murein crosslinking transpeptidase 1B:(A2pm->A2pm) (periplasm) | Two linked disacharide pentapeptide murein units (uncrosslinked, middle of chain) -> D-Alanyl-D-alanine + Two disacharide linked murein units, pentapeptide corsslinked tripeptide (A2pm->A2pm) (middle of chain) | extracellular space | - | WP_057767415.1 | -
Murein polymerizing transglycosylase 2 (three linked units) | Two linked disacharide pentapeptide murein units (uncrosslinked, middle of chain) + Undecaprenyl-diphospho-N-acetylmuramoyl-(N-acetylglucosamine)-L-ala-D-glu-meso-2,6-diaminopimeloyl-D-ala-D-ala -> H+ + Three linked disacharide pentapeptide murein units (uncrosslinked, middle of chain) + Undecaprenyl diphosphate | extracellular space | - | WP_057767415.1 | -
Murein crosslinking transpeptidase 1A:(A2pm->D-ala) (periplasm) | Three linked disacharide pentapeptide murein units (uncrosslinked, middle of chain) -> 2 D-Alanine + Three disacharide linked murein units (pentapeptide crosslinked tetrapeptide (A2pm->D-ala) tetrapeptide corsslinked tetrapeptide (A2pm->D-ala)) (middle of chain) | extracellular space | - | WP_057767415.1 | -
Undecaprenyl-diphosphatase (periplasm) | H2O + Undecaprenyl diphosphate -> H+ + Phosphate + Undecaprenyl phosphate | extracellular space | - | WP_057764954.1 | -
Undecaprenyl-diphosphatase | H2O + Undecaprenyl diphosphate -> H+ + Phosphate + Undecaprenyl phosphate | cytosol | - | WP_057764954.1 or WP_057766261.1 | -

Genes: WP_057766234.1, WP_057764796.1, WP_057764535.1, WP_057766973.1, WP_057766543.1, WP_057767415.1, WP_057763961.1, WP_057765621.1, WP_057766975.1, WP_057765704.1, WP_057766599.1, WP_057764774.1, WP_057765677.1, WP_057765741.1, WP_057765619.1, WP_057763499.1, WP_057767042.1, WP_057764954.1, WP_057766261.1, WP_057764766.1